MapMan bin: Protein modification > phosphorylation > TKL protein kinase superfamily > protein kinase (LysM)
Species: Salvia bowleyana
Database: MapMan bin assignment (PLAZA 5.0)
Identifier: 18.4.1.21
Parent bin: Protein modification > phosphorylation > TKL protein kinase superfamily

Genes assigned to this bin (9):
- SalBow1G1461
- SalBow1G1676
- SalBow1G4883
- SalBow1G5156
- SalBow2G2057
- SalBow2G2098
- SalBow4G1829
- SalBow4G3314
- SalBow7G1161
